Cytoskeleton organisation > microfilament network > myosin microfilament-based motor protein activities > myosin receptor (MyoB)
Aquilegia oxysepala, MapMan bin assignment (PLAZA 5.0)

Identifier: 20.2.4.3
Parent bin: Cytoskeleton organisation > microfilament network > myosin microfilament-based motor protein activities

Genes assigned to this bin (4):
Aqoxy2G03578, Aqoxy3G03185, Aqoxy3G04087, Aqoxy5G00304
